Flagellar assembly - Haemophilus parainfluenzae
KEGG pathway hpr02040
Organism: Haemophilus parainfluenzae (Prokaryotes > Bacteria > other Gammaproteobacteria > Haemophilus)
Derived from the reference map by orthology, which does not show that the pathway is active here.
Class: Cellular Processes > Cell motility

## Genes
- PARA_07880: cystine transporter subunit [K02424]
- PARA_08010: RNA polymerase, sigma 70 (sigma D) factor [K03086]
